Bacterial cellulose biosynthesis in Shewanella violacea DSS12

Class: Glycan metabolism. Proteins placed by automatic annotation (unreviewed entries).

Member: cellulose synthase (UDP-forming) (EC 2.4.1.12). Genes: bcsA (SVI_0129, D4ZDH8)
  [(1->4)-beta-D-glucosyl](n) + UDP-alpha-D-glucose = [(1->4)-beta-D-glucosyl](n+1) + UDP + H(+) [RHEA:19929]
Other members. Genes: SVI_0126 (D4ZDH5), bcsB (SVI_0128, D4ZDH7)
